Nicotinate and nicotinamide metabolism - Aquicella siphonis
KEGG pathway asip00760
Organism: Aquicella siphonis (Prokaryotes > Bacteria > other Gammaproteobacteria > Aquicella)
Derived from the reference map by orthology, which does not show that the pathway is active here.
Class: Metabolism > Metabolism of cofactors and vitamins

Reactions:
Nicotinate D-ribonucleotide <=> Deamino-NAD+. ATP + Nicotinate D-ribonucleotide <=> Diphosphate + Deamino-NAD+ (R03005, EC 2.7.7.18). Catalysed by nicotinate-nucleotide adenylyltransferase: nadD (AQUSIP_15420).
Deamino-NAD+ => NAD+. ATP + Deamino-NAD+ + L-Glutamine + H2O <=> AMP + Diphosphate + NAD+ + L-Glutamate (R00257, EC 6.3.5.1). Catalysed by NAD+ synthase (glutamine-hydrolysing): nadE (AQUSIP_14090).
Succinate semialdehyde => Succinate. Succinate semialdehyde + NAD+ + H2O <=> Succinate + NADH + H+ (R00713, EC 1.2.1.16). Catalysed by succinate-semialdehyde dehydrogenase / glutarate-semialdehyde dehydrogenase: davD (AQUSIP_01070).
Succinate semialdehyde => Succinate. Succinate semialdehyde + NADP+ + H2O <=> Succinate + NADPH + H+ (R00714, EC 1.2.1.16, 1.2.1.79). Catalysed by succinate-semialdehyde dehydrogenase / glutarate-semialdehyde dehydrogenase: davD.
Nicotinate D-ribonucleotide <=> Nicotinate. Nicotinate D-ribonucleotide + Diphosphate + ADP + Orthophosphate <=> Nicotinate + 5-Phospho-alpha-D-ribose 1-diphosphate + ATP + H2O + H+ (R01724, EC 6.3.4.21). Catalysed by nicotinate phosphoribosyltransferase: pncB2 (AQUSIP_21810).
Nicotinate D-ribonucleotide => Nicotinate D-ribonucleoside. Nicotinate D-ribonucleotide + H2O <=> Nicotinate D-ribonucleoside + Orthophosphate (R03346, EC 3.1.3.5). Catalysed by 5'/3'-nucleotidase: surE (AQUSIP_14960).
Nicotinate D-ribonucleoside <=> Nicotinate. Nicotinate D-ribonucleoside + Orthophosphate <=> Nicotinate + alpha-D-Ribose 1-phosphate + H+ (R02295, EC 2.4.2.1). Catalysed by purine-nucleoside phosphorylase: xapA (AQUSIP_21430).
Deamino-NAD+ => Nicotinate D-ribonucleotide. Deamino-NAD+ + H2O <=> AMP + Nicotinate D-ribonucleotide (R03004, EC 3.6.1.22). Catalysed by NAD+ diphosphatase: nudC (AQUSIP_25930).
Nicotinamide => Nicotinate. Nicotinamide + H2O <=> Nicotinate + Ammonia (R01268, EC 3.5.1.19). Catalysed by nicotinamidase/pyrazinamidase: AQUSIP_14070.
NAD+ => Nicotinamide D-ribonucleotide. NAD+ + H2O <=> AMP + Nicotinamide D-ribonucleotide (R00103, EC 3.6.1.22). Catalysed by NAD+ diphosphatase: nudC.
Nicotinamide D-ribonucleotide <=> NAD+. ATP + Nicotinamide D-ribonucleotide <=> Diphosphate + NAD+ (R00137, EC 2.7.7.18). Catalysed by nicotinate-nucleotide adenylyltransferase: nadD.
NAD+ => NADP+. ATP + NAD+ <=> ADP + NADP+ (R00104, EC 2.7.1.23). Catalysed by NAD+ kinase: nadK (AQUSIP_16870).
NAD+ <=> NADP+. NADPH + NAD+ + H+ <=> NADP+ + NADH + H+ (R13176, EC 7.1.1.1). Catalysed by proton-translocating NAD(P)+ transhydrogenase subunit alpha: pntAA (AQUSIP_25690), pntA (AQUSIP_25700); proton-translocating NAD(P)+ transhydrogenase subunit beta: pntB (AQUSIP_25710).
Nicotinamide D-ribonucleotide => Nicotinate D-ribonucleotide. Nicotinamide D-ribonucleotide + H2O <=> Nicotinate D-ribonucleotide + Ammonia (R02322, EC 3.5.1.42). Catalysed by nicotinamide-nucleotide amidase: pncC (AQUSIP_15560).
Nicotinamide D-ribonucleotide => Nicotinamide-beta-riboside. Nicotinamide D-ribonucleotide + H2O <=> Nicotinamide-beta-riboside + Orthophosphate (R02323, EC 3.1.3.5). Catalysed by 5'/3'-nucleotidase: surE.
Nicotinamide-beta-riboside <=> Nicotinamide. Nicotinamide-beta-riboside + Orthophosphate <=> Nicotinamide + alpha-D-Ribose 1-phosphate (R02294, EC 2.4.2.1). Catalysed by purine-nucleoside phosphorylase: xapA.
